Heme biosynthesis in Rhizobacter gummiphilus NS21

Genome GCF_002116905.1 (Betaproteobacteria); 11 of 14 orthologous groups present.

- GlnS, Glutamyl-tRNA synthetase (COG0008; EC 6.1.1.17): A4W93_RS08090 (WP_099959873.1, 286 aa), A4W93_RS11765 (WP_085750784.1, 470 aa), A4W93_RS16920 (WP_085751720.1, 598 aa)
  tRNA(Glu) + L-glutamate + ATP = L-glutamyl-tRNA(Glu) + AMP + diphosphate
- HemA, Glutamyl-tRNA reductase (COG0373; EC 1.2.1.70): A4W93_RS24500 (WP_085753102.1, 430 aa)
  (S)-4-amino-5-oxopentanoate + tRNA(Glu) + NADP(+) = L-glutamyl-tRNA(Glu) + NADPH + H(+)
- HemL, Glutamate-1-semialdehyde aminotransferase (COG0001; EC 5.4.3.8): A4W93_RS24110 (WP_085753032.1, 438 aa)
  (S)-4-amino-5-oxopentanoate = 5-aminolevulinate
- HemB, Delta-aminolevulinic acid dehydratase (porphobilinogen synthase) (COG0113; EC 4.2.1.24): A4W93_RS26320 (WP_085753428.1, 335 aa)
  2 5-aminolevulinate = porphobilinogen + 2 H2O + H(+)
- HemC, Porphobilinogen deaminase (COG0181; EC 2.5.1.61): A4W93_RS06405 (WP_085749824.1, 312 aa)
  4 porphobilinogen + H2O = hydroxymethylbilane + 4 NH4(+)
- HemD, Uroporphyrinogen-III synthase (COG1587; EC 4.2.1.75): A4W93_RS06410 (WP_085749825.1, 252 aa)
  hydroxymethylbilane = uroporphyrinogen III + H2O
- HemE, Uroporphyrinogen-III decarboxylase (COG0407; EC 4.1.1.37): A4W93_RS27420 (WP_085753633.1, 364 aa)
  uroporphyrinogen III + 4 H(+) = coproporphyrinogen III + 4 CO2
- HemF, Coproporphyrinogen III oxidase, oxygen-dependent (COG0408; EC 1.3.3.3): A4W93_RS11330 (WP_085750704.1, 307 aa)
  coproporphyrinogen III + O2 + 2 H(+) = protoporphyrinogen IX + 2 CO2 + 2 H2O
- HemN, Coproporphyrinogen III oxidase, SAM-dependent (COG0635; EC 1.3.98.3): A4W93_RS04035 (WP_085749386.1, 454 aa), A4W93_RS22165 (WP_085752672.1, 390 aa), A4W93_RS28935 (WP_085753904.1, 449 aa)
  coproporphyrinogen III + 2 S-adenosyl-L-methionine = protoporphyrinogen IX + 2 5'-deoxyadenosine + 2 L-methionine + 2 CO2
- HemJ, Protoporphyrinogen oxidase HemJ (COG1981; EC 1.3.99.-): A4W93_RS26315 (WP_085753427.1, 143 aa)
- HemH, Protoheme ferro-lyase (ferrochelatase) (COG0276; EC 4.99.1.1): A4W93_RS13470 (WP_085751093.1, 363 aa)
Not found in this genome: FldA (COG0716), HemY (COG1232), CysG2 (COG1648)
